Peroxisome - Penicillium rubens
KEGG pathway pcs04146
Organism: Penicillium rubens (Eukaryotes > Fungi > Ascomycetes > Eurotiomycetes)
Projected from a reference pathway through KEGG orthologs, so not all of it need apply to this organism.
Class: Cellular Processes > Transport and catabolism

Genes
- N7525_008801: uncharacterized protein [K00031; EC 1.1.1.42]
- N7525_005596: uncharacterized protein [K00106; EC 1.17.1.4, 1.17.3.2]
- N7525_002593: uncharacterized protein [K00232; EC 1.3.3.6]
- N7525_008633: uncharacterized protein [K00232; EC 1.3.3.6]
- N7525_000098: uncharacterized protein [K00273; EC 1.4.3.3]
- N7525_006823: uncharacterized protein [K00273; EC 1.4.3.3]
- N7525_007039: uncharacterized protein [K00273; EC 1.4.3.3]
- N7525_009069: uncharacterized protein [K00273; EC 1.4.3.3]
- N7525_000367: uncharacterized protein [K00306; EC 1.5.3.1, 1.5.3.7]
- N7525_001596: uncharacterized protein [K00306; EC 1.5.3.1, 1.5.3.7]
- N7525_003118: uncharacterized protein [K00306; EC 1.5.3.1, 1.5.3.7]
- N7525_003205: uncharacterized protein [K00306; EC 1.5.3.1, 1.5.3.7]
- N7525_004055: uncharacterized protein [K00306; EC 1.5.3.1, 1.5.3.7]
- N7525_004843: uncharacterized protein [K00306; EC 1.5.3.1, 1.5.3.7]
- N7525_007564: uncharacterized protein [K00306; EC 1.5.3.1, 1.5.3.7]
- N7525_009886: uncharacterized protein [K00306; EC 1.5.3.1, 1.5.3.7]
- N7525_010577: uncharacterized protein [K00306; EC 1.5.3.1, 1.5.3.7]
- N7525_004766: uncharacterized protein [K00477; EC 1.14.11.18]
- N7525_011160: uncharacterized protein [K00477; EC 1.14.11.18]
- N7525_002699: uncharacterized protein [K00624; EC 2.3.1.7]
- N7525_009872: uncharacterized protein [K00624; EC 2.3.1.7]
- N7525_011404: Pyridoxal phosphate-dependent transferase major region subdomain 2 [K00830; EC 2.6.1.44, 2.6.1.45, 2.6.1.51]
- N7525_003455: uncharacterized protein [K00869; EC 2.7.1.36]
- N7525_007535: uncharacterized protein [K01640; EC 4.1.3.4]
- N7525_009841: uncharacterized protein [K01640; EC 4.1.3.4]
- N7525_005000: uncharacterized protein [K01796; EC 5.1.99.4]
- N7525_001990: uncharacterized protein [K01897; EC 6.2.1.3]
- N7525_004368: uncharacterized protein [K01897; EC 6.2.1.3]
- N7525_008136: uncharacterized protein [K03426; EC 3.6.1.22]
- N7525_002101: uncharacterized protein [K03781; EC 1.11.1.6]
- N7525_002542: uncharacterized protein [K03781; EC 1.11.1.6]
- N7525_003536: uncharacterized protein [K03781; EC 1.11.1.6]
- N7525_004249: uncharacterized protein [K03781; EC 1.11.1.6]
- N7525_009044: uncharacterized protein [K03781; EC 1.11.1.6]
- N7525_010571: uncharacterized protein [K03781; EC 1.11.1.6]
- N7525_011112: uncharacterized protein [K03781; EC 1.11.1.6]
- N7525_000446: uncharacterized protein [K04564; EC 1.15.1.1]
- N7525_005751: uncharacterized protein [K04564; EC 1.15.1.1]
- N7525_010439: manganese superoxide dismutase [K04564; EC 1.15.1.1]
- N7525_008217: uncharacterized protein [K04565; EC 1.15.1.1]
- N7525_008990: uncharacterized protein [K04565; EC 1.15.1.1]
- N7525_000731: peroxin-2 Pex2-Penicillium chrysogenum [K06664; EC 2.3.2.27, 2.3.2.36]
- N7525_002734: uncharacterized protein [K07513; EC 2.3.1.16]
- N7525_005551: uncharacterized protein [K07513; EC 2.3.1.16]
- N7525_006954: uncharacterized protein [K07513; EC 2.3.1.16]
- N7525_009982: uncharacterized protein [K07513; EC 2.3.1.16]
- N7525_004684: uncharacterized protein [K08764; EC 2.3.1.176]
- N7525_009933: uncharacterized protein [K08764; EC 2.3.1.176]
- N7525_005774: uncharacterized protein [K11187; EC 1.11.1.24]
- N7525_004434: uncharacterized protein [K11517; EC 1.1.3.15]
- N7525_002458: uncharacterized protein [K12663; EC 5.3.3.21]
- N7525_004871: uncharacterized protein [K13237; EC 1.3.1.124]
- N7525_009626: uncharacterized protein [K13239; EC 5.3.3.8]
- N7525_010270: peroxisome targeting signal receptor Pex7-Penicillium chrysogenum [K13341]
- N7525_006933: peroxisomal integral membrane protein Pex10-Penicillium chrysogenum [K13346; EC 2.3.2.27]
- N7525_005208: Mitochondrial substrate/solute carrier [K13354]
- N7525_002178: uncharacterized protein [K13356; EC 1.2.1.84]
- N7525_010887: uncharacterized protein [K13356; EC 1.2.1.84]
- N7525_003026: uncharacterized protein [K15628; EC 7.6.2.4]
- N7525_010808: uncharacterized protein [K15628; EC 7.6.2.4]
